Entner-Doudoroff pathway in Streptococcus pneumoniae TIGR4 ATCC BAA-334

Genome GCF_000006885.1 (Bacilli); 1 of 1 orthologous groups present.

- Eda, 2-keto-3-deoxy-6-phosphogluconate aldolase (COG0800; EC 4.1.2.14): SP_RS01540 (WP_000167294.1, 209 aa)
  2-dehydro-3-deoxy-6-phospho-D-gluconate = D-glyceraldehyde 3-phosphate + pyruvate
